Organism: Paractinoplanes abujensis. Proteins placed by automatic annotation (unreviewed entries).

Member: glucuronate isomerase (EC 5.3.1.12). Genes: BKA14_000268 (A0A7W7CKD8), BKA14_002278 (A0A7W7CP34)
  D-glucuronate = D-fructuronate [RHEA:13049]

Pathway: pentose and glucuronate interconversion (carbohydrate metabolism) in Paractinoplanes abujensis.
